A KEGG organism pathway
Organism: Talpa occidentalis (Iberian mole) (Eukaryotes > Animals > Mammals > Eulipotyphla)
Projected from a reference pathway through KEGG orthologs, so not all of it need apply to this organism.

[Interactions and regulation (reference wiring, genes placed by orthology)]
* The complex of IGF1R + INS activates IRS1 group (IRS1, IRS2, IRS4, 119242334 [IRS3]).
* The complex of IGF1R + INS indirectly activates HRAS group (HRAS, KRAS, NRAS, MRAS, RRAS, RRAS2).
* IRS1 group activates PIK3CD group (PIK3CD, PIK3CA, PIK3CB, PIK3R3, PIK3R2, PIK3R1).
* PIK3CD group activates Phosphatidylinositol-3,4,5-trisphosphate by phosphorylation.
* Phosphatidylinositol-3,4,5-trisphosphate activates PDPK1.
* PDPK1 activates AKT1/AKT3/AKT2 by phosphorylation.
* AKT1/AKT3/AKT2 inhibits the complex of TSC2 + TSC1 by phosphorylation.
* The complex of TSC2 + TSC1 inhibits RHEB.
* RHEB activates the complex of RPTOR + DEPTOR + MTOR + AKT1S1 + MLST8.
* The complex of RPTOR + DEPTOR + MTOR + AKT1S1 + MLST8 activates IGBP1 and RPS6KB1/RPS6KB2.
* The complex of RPTOR + DEPTOR + MTOR + AKT1S1 + MLST8 inhibits ULK1/ULK2 and ATG13 by phosphorylation.
* RPS6KB1/RPS6KB2 indirectly inhibits IRS1 group.
* IGBP1 activates PPP2CA/PPP2CB.
* PPP2CA/PPP2CB inhibits ULK1/ULK2 by dephosphorylation.
* ULK1/ULK2 activates ATG2B/ATG2A, RB1CC1, ATG13, BECN1/BECN2, 119255314 [AMBRA1] and SMCR8 by phosphorylation.
* ULK1/ULK2 activates ATG14.
* ULK1/ULK2 binds ATG101.
* ATG13 activates ATG9B/ATG9A, ATG14 and VMP1.
* ATG13 binds RB1CC1 and ATG101.
* RB1CC1 activates ATG16L1/ATG16L2.
* VMP1 activates BECN1/BECN2.
* BECN1/BECN2 activates NRBF2 and PIK3C3.
* NRBF2 activates PIK3C3.
* PIK3C3 activates 1-Phosphatidyl-D-myo-inositol by phosphorylation.
* ATG14 activates NRBF2.
* ATG14 binds BECN1/BECN2.
* ATG2B/ATG2A binds WIPI1 group (WIPI1, WIPI2, WDR45B, WDR45, 119233874 [WIPI1_2]).
* WIPI1 group activates ATG16L1/ATG16L2.
* 119255314 [AMBRA1] activates BECN1/BECN2 by phosphorylation.
* 119255314 [AMBRA1] activates TRAF6.
* TRAF6 activates ULK1/ULK2 by ubiquitination.
* HRAS group indirectly activates PDPK1.
* HRAS group activates RAF1.
* RAF1 activates MAP2K1/MAP2K2 by phosphorylation.
* MAP2K1/MAP2K2 activates MAPK1/MAPK3 by phosphorylation.
* MAPK1/MAPK3 activates the complex of TSC2 + TSC1 by phosphorylation.
* PTEN inhibits Phosphatidylinositol-3,4,5-trisphosphate by dephosphorylation.
* DEPTOR inhibits MTOR.
* The complex of TBK1 + TANK activates SMCR8 by phosphorylation.
* The complex of C9orf72 + WDR41 + SMCR8 activates RAB8A/RAB39B/119235401 [RAB39B].
* RAB8A/RAB39B/119235401 [RAB39B] binds GDP.
* RAB8A/RAB39B/119235401 [RAB39B] binds GTP.
* RAB8A/RAB39B/119235401 [RAB39B] activates SQSTM1.
* RAB1A activates C9orf72.
* C9orf72 binds ULK1/ULK2, ATG13 and RB1CC1.
* HIF1A indirectly activates DDIT4 and BNIP3.
* BNIP3 inhibits RHEB and the complex of BCL2 + BCL2L1.
* The complex of BCL2 + BCL2L1 inhibits BECN1/BECN2.
* DDIT4 activates the complex of TSC2 + TSC1.
* PRKCD activates MAPK8 group (MAPK8, MAPK9, MAPK10, 119256545 [JNK]).
* MAPK8 group inhibits the complex of BCL2 + BCL2L1 by phosphorylation.
* The complex of RRAGA/RRAGB + RRAGC/RRAGD activates the complex of RPTOR + DEPTOR + MTOR + AKT1S1 + MLST8.
* MLST8 binds MTOR.
* STK11 activates PRKAA2/PRKAA1 by phosphorylation.
* PRKAA2/PRKAA1 activates the complex of TSC2 + TSC1 by phosphorylation.
* PRKAA2/PRKAA1 inhibits RPTOR by phosphorylation.
* RPTOR binds MTOR.
* CAMKK2 activates PRKAA2/PRKAA1 by phosphorylation.
* MAP3K7 activates PRKAA2/PRKAA1 by phosphorylation.
* PRKACB/PRKACA inhibits PRKAA2/PRKAA1, ULK1/ULK2, ATG13 and GABARAP group (GABARAP, GABARAPL1, GABARAPL2, MAP1LC3A, MAP1LC3B) by phosphorylation.
* PRKACB/PRKACA activates AKT1S1 by phosphorylation.
* AKT1S1 inhibits MTOR and RPTOR.
* ITPR1 inhibits BECN1/BECN2.
* TP53INP2 activates VMP1 and GABARAP group.
* STX17 activates ATG14.
* 119245723 [SUPT20H]/119245730 [SUPT20H] activates ATG9B/ATG9A.
* SH3GLB1 activates UVRAG and ATG9B/ATG9A.
* UVRAG indirectly inhibits ATG14.
* UVRAG activates RUBCN and BECN1/BECN2.
* RUBCN indirectly inhibits PIK3C3.
* ERN1 indirectly activates MAPK8 group.
* EIF2AK3 phosphorylates EIF2S1/119260145 [EIF2S1].
* EIF2AK4 phosphorylates EIF2S1/119260145 [EIF2S1].
* DAPK1/DAPK2/DAPK3 activates BECN1/BECN2 by phosphorylation.
* BAD inhibits the complex of BCL2 + BCL2L1.
* HMGB1/119239393 [HMGB1]/119241258 [HMGB1] activates BECN1/BECN2.
* PIK3R4 activates PIK3C3.
* MTMR4/MTMR3 inhibits 1-Phosphatidyl-1D-myo-inositol 3-phosphate by dephosphorylation.
* 1-Phosphatidyl-1D-myo-inositol 3-phosphate activates WIPI1 group and ZFYVE1.
* MTMR14 inhibits 1-Phosphatidyl-1D-myo-inositol 3-phosphate by dephosphorylation.
* ATG7 activates ATG12 and GABARAP group.
* ATG12 binds ATG5.
* ATG10 activates ATG12.
* ATG16L1/ATG16L2 binds the complex of ATG5 + ATG12.
* RAB33B activates ATG16L1/ATG16L2.
* The complex of ATG12 + ATG5 + ATG16L1/ATG16L2 activates ATG3.
* The complex of ATG12 + ATG5 + ATG16L1/ATG16L2 indirectly activates GABARAP group.
* ATG3 activates GABARAP group.
* PRKCQ indirectly activates GABARAP group.
* ATG4C group (ATG4C, ATG4D, ATG4A, ATG4B) activates GABARAP group.
* 119256096 [CFLAR]/119256098 [CFLAR] inhibits ATG3.
* Phosphatidylethanolamine binds GABARAP group.
* GABARAP group binds SQSTM1 group (SQSTM1, NBR1, OPTN, CALCOCO2, TAX1BP1, WDFY3).
* SQSTM1 group binds UBA52 group (UBA52, RPS27A, UBB, UBC, 119234350 [RP-L40e], 119256817 [RP-L40e], 119256983 [RP-L40e], 119253422 [RP-S27Ae], 119260685 [RP-S27Ae]).
* STX17 binds SNAP29.
* SNAP29 binds VAMP8.
* YKT6 binds SNAP29.
* SNAP29 binds STX7.
* GABARAP group binds EPG5, PLEKHM1, VPS11 group (VPS11, VPS16, VPS18, VPS33A, VPS39, VPS41), BIRC6 and GORASP2/GORASP1.
* EPG5 binds RAB7A/RAB7B.
* GORASP2/GORASP1 binds LAMP2/LAMP1.
* VPS11 group binds RAB7A/RAB7B.
* PLEKHM1 binds RAB7A/RAB7B.

[Genes]
* PIK3C3 (119243088): phosphatidylinositol 3-kinase catalytic subunit type 3 [K00914; EC 2.7.1.137]
* PIK3CD (119236721): phosphatidylinositol 4,5-bisphosphate 3-kinase catalytic subunit delta isoform [K00922; EC 2.7.1.153]
* PIK3CA (119257304): phosphatidylinositol 4,5-bisphosphate 3-kinase catalytic subunit alpha isoform [K00922; EC 2.7.1.153]
* PIK3CB (119257726): phosphatidylinositol 4,5-bisphosphate 3-kinase catalytic subunit beta isoform isoform X1 [K00922; EC 2.7.1.153]
* PTEN (119234402): phosphatidylinositol 3,4,5-trisphosphate 3-phosphatase and dual-specificity protein phosphatase PTEN [K01110; EC 3.1.3.16, 3.1.3.48, 3.1.3.67]
* CTSB (119258045): cathepsin B [K01363; EC 3.4.22.1]
* CTSL (119232076): procathepsin L [K01365; EC 3.4.22.15]
* 119240824: LOW QUALITY PROTEIN: procathepsin L-like [K01365; EC 3.4.22.15]
* CTSD (119249849): cathepsin D [K01379; EC 3.4.23.5]
* BAD (119250022): bcl2-associated agonist of cell death isoform X1 [K02158]
* BCL2 (119243742): apoptosis regulator Bcl-2 [K02161]
* PIK3R3 (119237093): phosphatidylinositol 3-kinase regulatory subunit gamma isoform X1 [K02649]
* PIK3R2 (119241117): phosphatidylinositol 3-kinase regulatory subunit beta [K02649]
* PIK3R1 (119260810): phosphatidylinositol 3-kinase regulatory subunit alpha isoform X1 [K02649]
* HRAS (119249824): GTPase HRas isoform X1 [K02833]
* 119234350: ubiquitin-60S ribosomal protein L40 [K02927]
* UBA52 (119241131): ubiquitin-60S ribosomal protein L40 isoform X3 [K02927]
* 119256817: uncharacterized protein LOC119256817 isoform X1 [K02927]
* 119256983: ubiquitin-60S ribosomal protein L40-like [K02927]
* 119253422: ubiquitin-40S ribosomal protein S27a [K02977]
* RPS27A (119258961): ubiquitin-40S ribosomal protein S27a [K02977]
* 119260685: ubiquitin-40S ribosomal protein S27a-like [K02977]
* TRAF6 (119255354): TNF receptor-associated factor 6 [K03175; EC 2.3.2.27]
* EIF2S1 (119239203): LOW QUALITY PROTEIN: eukaryotic translation initiation factor 2 subunit 1 [K03237]
* 119260145: translation initiation factor 2 subunit 1 [K03237]
* PRKACB (119236720): cAMP-dependent protein kinase catalytic subunit beta isoform X2 [K04345; EC 2.7.11.11]
* PRKACA (119241031): cAMP-dependent protein kinase catalytic subunit alpha isoform X1 [K04345; EC 2.7.11.11]
* RAF1 (119255730): RAF proto-oncogene serine/threonine-protein kinase isoform X1 [K04366; EC 2.7.11.1]
* MAP2K1 (119238768): dual specificity mitogen-activated protein kinase kinase 1 isoform X1 [K04368; EC 2.7.12.2]
* MAP2K2 (119240577): dual specificity mitogen-activated protein kinase kinase 2 [K04369; EC 2.7.12.2]
* MAPK1 (119234388): mitogen-activated protein kinase 1 [K04371; EC 2.7.11.24]
* MAPK3 (119241775): LOW QUALITY PROTEIN: mitogen-activated protein kinase 3 [K04371; EC 2.7.11.24]
* PPP2CA (119243468): serine/threonine-protein phosphatase 2A catalytic subunit alpha isoform [K04382; EC 3.1.3.16]
* PPP2CB (119257786): serine/threonine-protein phosphatase 2A catalytic subunit beta isoform [K04382; EC 3.1.3.16]
* MAP3K7 (119252700): mitogen-activated protein kinase kinase kinase 7 isoform X1 [K04427; EC 2.7.11.25]
* MAPK8 (119234816): mitogen-activated protein kinase 8 isoform X1 [K04440; EC 2.7.11.24]
* MAPK9 (119236621): mitogen-activated protein kinase 9 isoform X1 [K04440; EC 2.7.11.24]
* 119256545: mitogen-activated protein kinase 8 isoform X1 [K04440; EC 2.7.11.24]
* MAPK10 (119261431): mitogen-activated protein kinase 10 isoform X2 [K04440; EC 2.7.11.24]
* AKT1 (119239481): RAC-alpha serine/threonine-protein kinase [K04456; EC 2.7.11.1]
* AKT3 (119244519): RAC-gamma serine/threonine-protein kinase isoform X3 [K04456; EC 2.7.11.1]
* AKT2 (119249321): RAC-beta serine/threonine-protein kinase [K04456; EC 2.7.11.1]
* INS (119249861): LOW QUALITY PROTEIN: insulin [K04526]
* BCL2L1 (119234413): bcl-2-like protein 1 [K04570]
* RPS6KB1 (119232527): ribosomal protein S6 kinase beta-1 isoform X1 [K04688; EC 2.7.11.1]
* RPS6KB2 (119249909): ribosomal protein S6 kinase beta-2 isoform X1 [K04688; EC 2.7.11.1]
* 119256096: LOW QUALITY PROTEIN: CASP8 and FADD-like apoptosis regulator [K04724]
* 119256098: CASP8 and FADD-like apoptosis regulator [K04724]
* ITPR1 (119255045): inositol 1,4,5-trisphosphate receptor type 1 [K04958]
* IGF1R (119245137): insulin-like growth factor 1 receptor isoform X1 [K05087; EC 2.7.10.1]
* TBK1 (119248120): serine/threonine-protein kinase TBK1 isoform X1 [K05410; EC 2.7.11.10]
* PRKCD (119261357): protein kinase C delta type [K06068; EC 2.7.11.13]
* PDPK1 (119242012): 3-phosphoinositide-dependent protein kinase 1 [K06276; EC 2.7.11.1]
* LAMP2 (119245927): lysosomal-associated membrane protein 1/2 [K06528]
* LAMP1 (119259708): lysosomal-associated membrane protein 1/2 [K06528]
* IRS2 (119259653): LOW QUALITY PROTEIN: insulin receptor substrate 2 [K07187]
* PRKAA2 (119235081): 5'-AMP-activated protein kinase catalytic subunit alpha-2 isoform X1 [K07198; EC 2.7.11.31]
* PRKAA1 (119260486): 5'-AMP-activated protein kinase catalytic subunit alpha-1 isoform X1 [K07198; EC 2.7.11.31]
* MTOR (119235686): serine/threonine-protein kinase mTOR [K07203; EC 2.7.11.1]
* RPTOR (119232762): regulatory-associated protein of mTOR [K07204]
* TSC1 (119231219): hamartin [K07206]
* TSC2 (119242027): tuberin isoform X1 [K07207]
* RHEB (119249007): GTP-binding protein Rheb isoform X1 [K07208]
* STK11 (119240488): serine/threonine-protein kinase STK11 isoform X2 [K07298; EC 2.7.11.1]
* CAMKK2 (119245010): calcium/calmodulin-dependent protein kinase kinase 2 isoform X1 [K07359; EC 2.7.11.17]
* KRAS (119247626): GTPase KRas isoform X1 [K07827]
* NRAS (119236713): GTPase NRas [K07828]
* RRAS (119249591): Ras-related protein R-Ras [K07829]
* RRAS2 (119255489): Ras-related protein R-Ras2 [K07830]
* MRAS (119257732): Ras-related protein M-Ras [K07831]
* RAB1A (119259001): Ras-related protein Rab-1A [K07874]
* RAB7A (119256206): Ras-related protein Rab-7A [K07897; EC 3.6.5.2]
* RAB7B (119233805): Ras-related protein Rab-7B [K07898]
* RAB8A (119241068): ras-related protein Rab-8A isoform X1 [K07901]
* RAB33B (119234055): Ras-related protein Rab-33B [K07920]
* 119235401: Ras-related protein Rab-39B [K07925]
* RAB39B (119245771): Ras-related protein Rab-39B [K07925]
* MLST8 (119242023): target of rapamycin complex subunit LST8 [K08266]
* HIF1A (119239164): hypoxia-inducible factor 1 alpha [K08268]
* ULK2 (119232673): serine/threonine-protein kinase ULK2 [K08269; EC 2.7.11.1]
* DDIT4 (119233476): DNA damage-inducible transcript 4 protein [K08270]
* ATG13 (119255309): autophagy-related protein 13 isoform X1 [K08331]
* PIK3R4 (119256728): phosphoinositide 3-kinase regulatory subunit 4 [K08333; EC 2.7.11.1]
* BECN1 (119230423): beclin-1 isoform X1 [K08334]
* BECN2 (119244125): beclin-2 [K08334]
* ATG12 (119243573): ubiquitin-like protein ATG12 [K08336]
* ATG7 (119255598): ubiquitin-like modifier-activating enzyme ATG7 isoform X3 [K08337]
* ATG5 (119252738): autophagy-related protein 5 [K08339]
* GABARAP (119232276): gamma-aminobutyric acid receptor-associated protein [K08341]
* GABARAPL1 (119247721): gamma-aminobutyric acid receptor-associated protein-like 1 isoform X2 [K08341]
* GABARAPL2 (119249089): gamma-aminobutyric acid receptor-associated protein-like 2 [K08341]
* ATG4C (119235178): cysteine protease ATG4 [K08342; EC 3.4.22.-]
* ATG4D (119240950): cysteine protease ATG4 [K08342; EC 3.4.22.-]
* ATG4A (119245975): cysteine protease ATG4 [K08342; EC 3.4.22.-]
* ATG4B (119256359): cysteine protease ATG4 [K08342; EC 3.4.22.-]
* ATG3 (119257523): ubiquitin-like-conjugating enzyme ATG3 [K08343]
* STX7 (119252887): syntaxin 7 [K08488]
* STX17 (119230572): syntaxin 17 [K08491]
* SNAP29 (119234870): synaptosomal-associated protein 29 [K08509]
* VAMP8 (119259132): vesicle-associated membrane protein 8 [K08512]
* YKT6 (119231240): synaptobrevin homolog YKT6 [K08516]
* UBB (119231285): polyubiquitin-B [K08770]
* UBC (119245068): polyubiquitin-C [K08770]
* DAPK1 (119230376): death-associated protein kinase 1 isoform X3 [K08803; EC 2.7.11.1]
* DAPK2 (119238715): death-associated protein kinase 2 isoform X1 [K08803; EC 2.7.11.1]
* DAPK3 (119240573): death-associated protein kinase 3 isoform X1 [K08803; EC 2.7.11.1]
* ERN1 (119231615): serine/threonine-protein kinase/endoribonuclease IRE1 [K08852; EC 2.7.11.1, 3.1.26.-]
* EIF2AK3 (119259152): eukaryotic translation initiation factor 2-alpha kinase 3 isoform X1 [K08860; EC 2.7.11.1]
* MAP1LC3A (119233896): microtubule-associated proteins 1A/1B light chain 3A [K10435]
* MAP1LC3B (119248874): microtubule-associated proteins 1A/1B light chain 3B [K10435]
* BIRC6 (119259416): baculoviral IAP repeat-containing protein 6 isoform X1 [K10586; EC 2.3.2.23]
* 119239393: LOW QUALITY PROTEIN: high mobility group protein B1-like [K10802]
* 119241258: high mobility group protein B1-like [K10802]
* HMGB1 (119258812): high mobility group protein B1 [K10802]
* SH3GLB1 (119237271): endophilin-B1 [K11248]
* TANK (119255869): TRAF family member-associated NF-kappa-B activator [K12650]
* SQSTM1 (119237206): sequestosome 1 [K14381]
* BNIP3 (119233598): BCL2/adenovirus E1B 19 kDa protein-interacting protein 3 [K15464]
* IRS1 (119256266): insulin receptor substrate 1 [K16172]
* AKT1S1 (119249606): proline-rich AKT1 substrate 1 isoform X1 [K16184]
* RRAGA (119232254): Ras-related GTP-binding protein A/B [K16185]
* RRAGB (119246127): Ras-related GTP-binding protein A/B [K16185]
* RRAGC (119237117): Ras-related GTP-binding protein C/D [K16186]
* RRAGD (119252690): Ras-related GTP-binding protein C/D [K16186]
* EIF2AK4 (119238479): eIF-2-alpha kinase GCN2 isoform X1 [K16196; EC 2.7.11.1]
* 119242334: insulin receptor substrate 3 [K17445]
* IRS4 (119245973): LOW QUALITY PROTEIN: insulin receptor substrate 4 [K17446]
* RB1CC1 (119241406): RB1-inducible coiled-coil protein 1 isoform X1 [K17589]
* ZFYVE1 (119239261): zinc finger FYVE domain-containing protein 1 [K17603]
* IGBP1 (119246104): immunoglobulin-binding protein 1 [K17606]
* ATG10 (119261285): ubiquitin-like-conjugating enzyme ATG10 [K17888]
* ATG14 (119239119): beclin 1-associated autophagy-related key regulator [K17889]
* ATG16L1 (119256319): autophagy-related protein 16-1 [K17890]
* ATG2B (119239414): autophagy-related protein 2 homolog B [K17906]
* ATG2A (119250006): autophagy-related protein 2 homolog A isoform X1 [K17906]
* ATG9B (119248329): autophagy-related protein 9 [K17907]
* ATG9A (119256229): autophagy-related protein 9 [K17907]
* WIPI1 (119232653): WD repeat domain phosphoinositide-interacting protein 1 [K17908]
* 119233874: autophagy-related protein 18 [K17908]
* WIPI2 (119241642): WD repeat domain phosphoinositide-interacting protein 2 isoform X1 [K17908]
* 119255314: activating molecule in BECN1-regulated autophagy protein 1 [K17985]
* NBR1 (119230416): next to BRCA1 gene 1 protein [K17987]
* PRKCQ (119244662): protein kinase C theta type isoform X1 [K18052; EC 2.7.11.13]
* MTMR4 (119230663): myotubularin-related protein 4 isoform X1 [K18082; EC 3.1.3.48, 3.1.3.64, 3.1.3.95]
* MTMR3 (119244830): myotubularin-related protein 3 isoform X1 [K18082; EC 3.1.3.48, 3.1.3.64, 3.1.3.95]
* MTMR14 (119255289): myotubularin-related protein 14 isoform X1 [K18086; EC 3.1.3.64, 3.1.3.95]
* RUBCN (119257434): run domain Beclin-1 interacting and cysteine-rich containing protein [K19330]
* ATG101 (119247945): autophagy-related protein 101 [K19730]
* OPTN (119244691): optineurin [K19946]
* VPS11 (119240745): vacuolar protein sorting-associated protein 11 [K20179]
* VPS16 (119234935): vacuolar protein sorting-associated protein 16 [K20180]
* VPS18 (119238499): vacuolar protein sorting-associated protein 18 [K20181]
* VPS33A (119245029): vacuolar protein sorting-associated protein 33A [K20182]
* VPS39 (119238527): Vam6/Vps39-like protein vacuolar protein sorting-associated protein 39 [K20183]
* VPS41 (119241761): vacuolar protein sorting-associated protein 41 [K20184]
* DEPTOR (119238508): DEP domain-containing mTOR-interacting protein [K20402]
* ATG16L2 (119255603): autophagy-related protein 16-2 [K20868]
* 119245723: transcription factor SPT20 homolog [K21245]
* 119245730: transcription factor SPT20 homolog [K21245]
* NRBF2 (119233592): nuclear receptor-binding factor 2 isoform X1 [K21246]
* TP53INP2 (119233885): tumor protein p53-inducible nuclear protein 2 [K21247]
* VMP1 (119230596): vacuole membrane protein 1 [K21248]
* UVRAG (119255641): UV radiation resistance-associated gene protein [K21249]
* TAX1BP1 (119243736): Tax1-binding protein 1 [K21347]
* CALCOCO2 (119230867): calcium-binding and coiled-coil domain-containing protein 2 [K21348]
* ULK1 (119245083): serine/threonine-protein kinase ULK1 isoform X2 [K21357; EC 2.7.11.1]
* WDFY3 (119261310): WD repeat and FYVE domain-containing protein 3 [K22262]
* WDR45B (119232021): WD repeat-containing protein 45 [K22991]
* WDR45 (119246163): WD repeat-containing protein 45 [K22991]
* PLEKHM1 (119233026): pleckstrin homology domain-containing family M member 1 [K23282]
* C9orf72 (119231301): guanine nucleotide exchange protein C9orf72 [K23609]
* WDR41 (119260573): WD repeat-containing protein 41 [K23610]
* SMCR8 (119230449): guanine nucleotide exchange protein SMCR8 [K23611]
* EPG5 (119243080): ectopic P granules protein 5 [K23883]
* GORASP2 (119255921): Golgi reassembly-stacking protein [K26797]
* GORASP1 (119258203): Golgi reassembly-stacking protein [K26797]

The pathway described above: Autophagy - animal - Talpa occidentalis (Iberian mole)
KEGG pathway tod04140
Class: Cellular Processes > Transport and catabolism

Autophagy (or macroautophagy) is a cellular catabolic pathway involving in protein degradation, organelle turnover, and non-selective breakdown of cytoplasmic components, which is evolutionarily conserved among eukaryotes and exquisitely regulated. This progress initiates with production of the autophagosome, a double-membrane intracellular structure of reticular origin that engulfs cytoplasmic contents and ultimately fuses with lysosomes for cargo degradation. Autophagy is regulated in response to extra- or intracellular stress and signals such as starvation, growth factor deprivation and ER stress. Constitutive level of autophagy plays an important role in cellular homeostasis and maintains quality control of essential cellular components.
